Chromatin organisation > nucleosome remodeling > SWR1 chromatin remodeling complex > ATPase component PIE1
Brassica oleracea, MapMan bin assignment (PLAZA 5.0)

Identifier: 12.4.4.1
Parent bin: Chromatin organisation > nucleosome remodeling > SWR1 chromatin remodeling complex

Genes assigned to this bin (1):
- BolC5t34177H
